MapMan bin: Cell cycle organisation > DNA replication > elongation > DNA polymerase epsilon complex > catalytic component POL2/POLE1
Species: Brassica rapa
Database: MapMan bin assignment (PLAZA 5.0)
Identifier: 13.2.3.3.1
Parent bin: Cell cycle organisation > DNA replication > elongation > DNA polymerase epsilon complex

Genes assigned to this bin (1):
- BraA06t23736Z
